Gut microbiome atlas model msp_1827: Glutathione metabolism
Organism: unclassified Bacteroidales (metagenomic species pangenome msp_1827)
4 reactions.
The model file names no subsystems; reactions are grouped by the subsystem or pathway that their identifiers have in BiGG, VMH, KEGG or MetaCyc, so a group may be only a fragment of its pathway.

1. glutathione hydralase (periplasmic) (rxn00350), EC 2.3.2.2, 3.4.11.4
   H2O + GSH <=> L-Glutamate + Cys-Gly  (cytosol)

2. membrane alanyl aminopeptidase (rxn00650), EC 3.4.11.2, 3.4.11.1, 3.4.11.23, 3.4.13.3
   H2O + Cys-Gly <=> Glycine + L-Cysteine  (cytosol)

3. 2'-deoxyribonucleoside-diphosphate:tryparedoxin-disulfide (rxn12053), EC 1.17.4.1
   H2O + 2'-Deoxyribonucleoside diphosphate + Tryparedoxin disulfide => 2 H+ + Ribonucleoside diphosphate + Tryparedoxin  (cytosol)

4. 2'-deoxyribonucleoside-diphosphate:trypanothione-disulfide (rxn12054), EC 1.17.4.1
   TSH + Ribonucleoside diphosphate => H2O + TSST + 2'-Deoxyribonucleoside diphosphate  (cytosol)